Lipoprotein biosynthesis (diacylglyceryl transfer) in Bifidobacterium aquikefiri

Class: Protein modification. Proteins placed by automatic annotation (unreviewed entries).

Member: phosphatidylglycerol--prolipoprotein diacylglyceryl transferase (EC 2.5.1.145). Genes: lgt (BAQU_0878, A0A261G710)
  L-cysteinyl-[prolipoprotein] + a 1,2-diacyl-sn-glycero-3-phospho-(1'-sn-glycerol) = an S-1,2-diacyl-sn-glyceryl-L-cysteinyl-[prolipoprotein] + sn-glycerol 1-phosphate + H(+) [RHEA:56712]
